Phosphotransferase system (PTS) - Rhizobium sophoriradicis CC511
KEGG pathway rsop02060
Organism: Rhizobium sophoriradicis CC511 (Prokaryotes > Bacteria > Alphaproteobacteria > Hyphomicrobiales)
Derived from the reference map by orthology, which does not show that the pathway is active here.
Only part of this genome's gene assignments is listed here.
Class: Environmental Information Processing > Membrane transport

## Interactions and regulation (reference wiring, genes placed by orthology)
* Key: -> activation, -| inhibition, => induced expression, =| repressed expression, --- binding, -+- dissociation, ..> indirect effect, -/- lost interaction, ... state change.
* Nitrogen is linked to ptsN (relation type not given)

## Genes
* ptsN (N2597_00255): nitrogen PTS system EIIA component [K02806; EC 2.7.1.-]
